A KEGG organism pathway
Organism: Lacibacter sediminis (Prokaryotes > Bacteria > Bacteroidota > Lacibacter)
Derived from the reference map by orthology, which does not show that the pathway is active here.

[Reaction sequence 1 (genes listed for only part of it)]
1) Geranylgeranyl diphosphate => Prephytoene diphosphate. 2 Geranylgeranyl diphosphate <=> Diphosphate + Prephytoene diphosphate (R02065, EC 2.5.1.32). Catalysed by 15-cis-phytoene synthase: H4075_02180.
2) Prephytoene diphosphate => 15-cis-Phytoene. Prephytoene diphosphate <=> Diphosphate + 15-cis-Phytoene (R04218, EC 2.5.1.32). Catalysed by 15-cis-phytoene synthase: H4075_02180.
3) 15-cis-Phytoene => 15,9'-dicis-Phytofluene. Reaction R09653. No gene is listed for this step.
4) 15,9'-dicis-Phytofluene => 9,15,9'-tricis-zeta-Carotene. Reaction R09654. No gene is listed for this step.
5) 9,15,9'-tricis-zeta-Carotene => 9,9'-dicis-zeta-Carotene. Reaction R09655. No gene is listed for this step.
6) 9,9'-dicis-zeta-Carotene => 7,9,9'-tricis-Neurosporene. Reaction R09656. No gene is listed for this step.
7) 7,9,9'-tricis-Neurosporene => 7,9,7',9'-tetracis-Lycopene. Reaction R09658. No gene is listed for this step.
8) 7,9,7',9'-tetracis-Lycopene => Lycopene. Reaction R07512. No gene is listed for this step.
9) From the product of step 2: 15-cis-Phytoene => all-trans-Phytofluene. 15-cis-Phytoene + Acceptor <=> all-trans-Phytofluene + Reduced acceptor (R09692, EC 1.3.99.28, 1.3.99.29, 1.3.99.31). Catalysed by phytoene desaturase: crtI (H4075_02175).
10) all-trans-Phytofluene => all-trans-zeta-Carotene. all-trans-Phytofluene + Acceptor <=> all-trans-zeta-Carotene + Reduced acceptor (R04787, EC 1.3.99.28, 1.3.99.29, 1.3.99.31). Catalysed by phytoene desaturase: crtI.
11) all-trans-zeta-Carotene => all-trans-Neurosporene. all-trans-zeta-Carotene + Reduced acceptor + Oxygen <=> all-trans-Neurosporene + 2 H2O + Acceptor (R04798, EC 1.3.99.26, 1.3.99.28, 1.3.99.31). Catalysed by phytoene desaturase: crtI.
12) all-trans-Neurosporene => Lycopene. all-trans-Neurosporene + Reduced acceptor + Oxygen <=> Lycopene + Acceptor + 2 H2O (R04800, EC 1.3.99.26, 1.3.99.31). Catalysed by phytoene desaturase: crtI.

[Reaction sequence 2 (genes listed for only part of it)]
1) Lycopene => gamma-Carotene. Reaction R05341. No gene is listed for this step.
2) gamma-Carotene => beta-Carotene. Reaction R03824. No gene is listed for this step.
3) beta-Carotene => beta-Cryptoxanthin. beta-Carotene + 2 Reduced ferredoxin + H+ + Oxygen <=> beta-Cryptoxanthin + 2 Oxidized ferredoxin + H2O (R07558, EC 1.14.15.24). Catalysed by beta-carotene 3-hydroxylase: H4075_02200.
4) beta-Cryptoxanthin => Zeaxanthin. beta-Cryptoxanthin + 2 Reduced ferredoxin + H+ + Oxygen <=> Zeaxanthin + 2 Oxidized ferredoxin + H2O (R07559, EC 1.14.15.24). Catalysed by beta-carotene 3-hydroxylase: H4075_02200.

[Further reactions]
* 4,4'-Diaponeurosporen-4-al => 4,4'-Diaponeurosporenic acid. 4,4'-Diaponeurosporen-4-al + Reduced acceptor + Oxygen <=> 4,4'-Diaponeurosporenic acid + Acceptor + H2O (R09728, EC 1.2.99.-). Catalysed by diapolycopene oxygenase: crtI (H4075_02190).
* alpha-Carotene => Zeinoxanthin. alpha-Carotene + 2 Reduced ferredoxin + H+ + Oxygen <=> Zeinoxanthin + 2 Oxidized ferredoxin + H2O (R07530, EC 1.14.15.24). Catalysed by beta-carotene 3-hydroxylase: H4075_02200.
* Canthaxanthin => Phoenicoxanthin. Canthaxanthin + 2 Reduced ferredoxin + H+ + Oxygen <=> Phoenicoxanthin + 2 Oxidized ferredoxin + H2O (R07568, EC 1.14.15.24). Catalysed by beta-carotene 3-hydroxylase: H4075_02200.
* Phoenicoxanthin => Astaxanthin. Phoenicoxanthin + 2 Reduced ferredoxin + H+ + Oxygen <=> Astaxanthin + 2 Oxidized ferredoxin + H2O (R07572, EC 1.14.15.24). Catalysed by beta-carotene 3-hydroxylase: H4075_02200.
* Prephytoene diphosphate => 15-cis-Phytoene. Prephytoene diphosphate <=> all-trans-Phytoene + Diphosphate (R07270, EC 2.5.1.32). Catalysed by 15-cis-phytoene synthase: H4075_02180.
* 4,4'-Diaponeurosporene => 4,4'-Diaponeurosporenic acid. 4,4'-Diaponeurosporene + 3 Reduced acceptor + 3 Oxygen <=> 4,4'-Diaponeurosporenic acid + 3 Acceptor + 4 H2O (R07654). Catalysed by diapolycopene oxygenase: crtI.
* 4,4'-Diapolycopene => 4,4'-Diapolycopenedial. 4,4'-Diapolycopene + 4 Reduced acceptor + 4 Oxygen <=> 4,4'-Diapolycopenedial + 4 Acceptor + 6 H2O (R09671, EC 1.14.99.44). Catalysed by diapolycopene oxygenase: crtI.
* alpha-Cryptoxanthin => Lutein. alpha-Cryptoxanthin + 2 Reduced ferredoxin + H+ + Oxygen <=> Lutein + 2 Oxidized ferredoxin + H2O (R07851, EC 1.14.15.24). Catalysed by beta-carotene 3-hydroxylase: H4075_02200.
* Echinenone => 3'-Hydroxyechinenone. Echinenone + 2 Reduced ferredoxin + H+ + Oxygen <=> 3'-Hydroxyechinenone + 2 Oxidized ferredoxin + H2O (R07561, EC 1.14.15.24). Catalysed by beta-carotene 3-hydroxylase: H4075_02200.
* 3'-Hydroxyechinenone => Adonixanthin. 3'-Hydroxyechinenone + 2 Reduced ferredoxin + H+ + Oxygen <=> Adonixanthin + 2 Oxidized ferredoxin + H2O (R07569, EC 1.14.15.24). Catalysed by beta-carotene 3-hydroxylase: H4075_02200.
* Echinenone => 3-Hydroxyechinenone. Echinenone + 2 Reduced ferredoxin + H+ + Oxygen <=> 3-Hydroxyechinenone + 2 Oxidized ferredoxin + H2O (R07562, EC 1.14.15.24). Catalysed by beta-carotene 3-hydroxylase: H4075_02200.
* 3-Hydroxyechinenone => Adonixanthin. 3-Hydroxyechinenone + 2 Reduced ferredoxin + H+ + Oxygen <=> Adonixanthin + 2 Oxidized ferredoxin + H2O (R07570, EC 1.14.15.24). Catalysed by beta-carotene 3-hydroxylase: H4075_02200.

Name of this pathway: Carotenoid biosynthesis - Lacibacter sediminis
KEGG pathway lacs00906
Class: Metabolism > Metabolism of terpenoids and polyketides

[Modules complete in this genome]
* Lycopene biosynthesis, geranylgeranyl-PP => lycopene (M00097)
